Cholesterol metabolism in Seriola lalandi dorsalis
Subsystem of 1841481 (GEMsforTrophicLevels), a genome-scale metabolic model of Seriola lalandi dorsalis. It holds 61 reactions and 36 genes.

- acetoacetyl-CoA + acetyl-CoA + H2O → CoA + H+ + HMG-CoA in the cytosol. HMR_1437 (EC 2.3.3.10), encoded by hmgcs1. PMID 7913309, 11087424, 11108725, 1358203, 7893153.
- (R)-5-diphosphomevalonate + ATP → ADP + CO2 + isopentenyl-pPP + Pi in the cytosol. HMR_1451 (EC 4.1.1.33), encoded by mvda. PMID 8626466, 11108725, 12121718, 12520181, 12736493, 12913254, 14972328, 15467276, 17180682, 9375384.
- dimethylallyl-PP + isopentenyl-pPP → geranyl-PP + PPi in the cytosol. HMR_1457 (EC 2.5.1.1, 2.5.1.10, 2.5.1.29), encoded by fdps or ggps1. PMID 10026212, 9741684, 16684881, 11108725, 12121718, 17180682, 7295734, 8119922, 8188698.
- geranyl-PP + isopentenyl-pPP → farnesyl-PP + PPi in the cytosol. HMR_1460 (EC 2.5.1.1, 2.5.1.10, 2.5.1.29), encoded by fdps or ggps1. PMID 10026212, 9741684, 16684881, 11108725, 12121718, 17180682, 7295734, 8119922, 8188698.
- farnesyl-PP + isopentenyl-pPP → PPi + 2-Trans,6-Trans,10-Trans-Geranylgeranyl Diphosphate in the cytosol. Farnesyltranstransferase (EC 2.5.1.29), encoded by ggps1. PMID 17477828, 17477829.
- H+ + NADH + O2 + provitamin D3 → 27alpha-hydroxy-7-dehydrocholesterol + H2O + NAD+ in the cytosol. HMR_1531 (EC 1.14.13.15), encoded by LOC111667407. PMID 11254748, 12581873.
- H+ + NADPH + zymosterol → cholestenol + NADP+ in the cytosol. HMR_1570 (EC 1.3.1.72), encoded by dhcr24. PMID 12162789, 9291139, 9638657.
- HMG-CoA → acetoacetate + acetyl-CoA in the mitochondria. HMR_1577 (EC 4.1.3.4), encoded by hmgcll1 or hmgcl. PMID 8440722, 164460.
- acetoacetate + ATP + CoA → acetoacetyl-CoA + AMP + PPi in the mitochondria. HMR_1576 (EC 6.2.1.16), encoded by aacs. PMID 4073493.
- acetoacetyl-CoA + CoA ⇌ 2 acetyl-CoA in the peroxisome. HMR_3105 (EC 2.3.1.9), encoded by acat2. PMID 10064897, 10806397, 1121274, 11330060, 15733928, 1679347, 16927236, 17236799, 1735445, 1979337, 3194209, 6131897, 6378901, 7911016, 8241273.
- 2 H+ + HMG-CoA + 2 NADPH → (R)-mevalonate + CoA + 2 NADP+ in the peroxisome. HMR_4630 (EC 1.1.1.34), encoded by hmgcra or LOC111666845. PMID 10698924, 11108725, 12454262, 3745272, 3883347.
- (R)-mevalonate + ATP → ADP + H+ + (R)-5-phosphomevalonate in the peroxisome. Mevalonate Kinase (ATP) (EC 2.7.1.36), encoded by mvk. PMID 11111079.
- ATP + (R)-5-phosphomevalonate → ADP + (R)-5-diphosphomevalonate in the peroxisome. Phosphomevalonate Kinase (EC 2.7.4.2), encoded by pmvk or LOC111670549. PMID 11111079.
- ATP + (R)-5-diphosphomevalonate → ADP + CO2 + isopentenyl-pPP + Pi in the peroxisome. Diphosphomevalonate Decarboxylase (EC 4.1.1.33), encoded by mvda. PMID 8188698.
- isopentenyl-pPP + dimethylallyl-PP → PPi + geranyl-PP in the peroxisome. Dimethylallyltranstransferase (EC 2.5.1.1), encoded by fdps. PMID 8188698.
- isopentenyl-pPP + geranyl-PP → PPi + farnesyl-PP in the peroxisome. Geranyltranstransferase (EC 2.5.1.10), encoded by fdps. PMID 8188698.
- isopentenyl-pPP ⇌ dimethylallyl-PP in the peroxisome. Isopentenyl-Diphosphate D-Isomerase (EC 5.3.3.2), encoded by idi1. PMID 11111079.
- 2 H+ + 2 NADPH + HMG-CoA → CoA + 2 NADP+ + (R)-mevalonate in the endoplasmic reticulum. Hydroxymethylglutaryl Coenzyme A Reductase (Ir) (EC 1.1.1.88), encoded by hmgcra or LOC111666845. PMID 2991281.
- HMG-CoA → acetyl-CoA + acetoacetate in the peroxisome. Hydroxymethylglutaryl Coenzyme A Lyase (EC 4.1.3.4), encoded by hmgcl. PMID 11111079.
- cholesterol + H+ + NADPH + O2 ⇌ H2O + NADP+ + 20-hydroxycholesterol in the mitochondria. Cholesterol Monooxygenase (EC 1.14.15.6), no gene assigned. PMID 1525048.
- H+ + NADPH + 2 farnesyl-PP → NADP+ + 2 PPi + squalene in the endoplasmic reticulum. Squalene Synthase (EC 2.5.1.21), encoded by fdft1. PMID 1318747.
- H+ + NADPH + O2 + squalene → H2O + NADP+ + squalene 2,3-oxide in the endoplasmic reticulum. Squalene Epoxidase, Endoplasmic Reticular (NADP) (EC 1.14.99.7), encoded by sqlea. PMID 1964954.
- squalene 2,3-oxide → lanosterol in the endoplasmic reticulum. Lanosterol Synthase (EC 5.4.99.7), encoded by lss. PMID 17925399, 17925400, 18830876, 18830877.
- 2 H+ + 3 NADPH + 3 O2 + lanosterol → formate + 4 H2O + 3 NADP+ + 4,4-dimethyl-5alpha-cholesta-8,14,24-trien-3beta-ol in the endoplasmic reticulum. Lanosterol, NADPH:Oxygen Oxidoreductase (14-Methyl Cleaving) (EC 1.14.13.70), encoded by cyp51a1. PMID 11969204, 7946524.
- H+ + NADPH + 4,4-dimethyl-5alpha-cholesta-8,14,24-trien-3beta-ol → NADP+ + 14-demethyllanosterol in the endoplasmic reticulum. C-14 Sterol Reductase (EC 1.3.1.70), encoded by tm7sf2. PMID 16784888.
- 3 H+ + 3 NADPH + 3 O2 + 14-demethyllanosterol → 4 H2O + 3 NADP+ + 4alpha-carboxy-4beta-methyl-5alpha-cholesta-8,24-dien-3beta-ol in the endoplasmic reticulum. C-4 Sterol Methyl Oxidase (4, 4-Dimethylzymosterol) (EC 4.2.1.17), encoded by msmo1.
- NADP+ + 4alpha-carboxy-4beta-methyl-5alpha-cholesta-8,24-dien-3beta-ol → CO2 + H+ + NADPH + 3-keto-4-methylzymosterol in the endoplasmic reticulum. C-3 Sterol Dehydrogenase (4-Methylzymosterol), encoded by nsdhl. PMID 10710235, 14506130.
- NADP+ + O2 + 3-keto-4-methylzymosterol → CO2 + H+ + NADPH + Zymosterol Intermediate 2 in the endoplasmic reticulum. C-4 Methyl Sterol Oxidase, encoded by nsdhl.
- H+ + NADPH + Zymosterol Intermediate 2 → NADP+ + zymosterol in the endoplasmic reticulum. C-3 Sterol Keto Reductase (Zymosterol) (EC 4.2.1.17), encoded by hsd17b4. PMID 12829805.
- zymosterol → 5alpha-cholesta-7,24-dien-3beta-ol in the endoplasmic reticulum. 3-Beta-Hydroxysteroid-Delta (8), Delta (7)-Isomerase (EC 5.3.3.5), encoded by ebp. PMID 10391219.
- H+ + NADPH + O2 + 5alpha-cholesta-7,24-dien-3beta-ol → 2 H2O + NADP+ + 7-dehydrodesmosterol in the endoplasmic reticulum. Lathosterol Oxidase (EC 1.3.3.2), encoded by LOC111656091 or LOC111666108. PMID 10344195.
- H+ + NADPH + 7-dehydrodesmosterol → NADP+ + desmosterol in the endoplasmic reticulum. 7-Dehydrocholesterol Reductase (EC 1.3.1.21), encoded by dhcr7. PMID 9465114.
- FADH2 + desmosterol → cholesterol + FAD in the endoplasmic reticulum. 24-Dehydrocholesterol Reductase [Precursor] (EC 2.3.1.42), encoded by dhcr24. PMID 17984220, 19520779, 19520780.
- H+ + NADPH + desmosterol → cholesterol + NADP+ in the endoplasmic reticulum. Desmosterol Reductase, encoded by dhcr24. PMID 17015489, 18216769, 6833883, 11229876.
- NADP+ + lathosterol ⇌ H+ + NADPH + 5alpha-cholesta-7,24-dien-3beta-ol in the endoplasmic reticulum. Lanosterol D24-Reductase (EC 1.3.1.72), encoded by dhcr24. PMID 7946524.
- H+ + NADPH + zymosterol ⇌ NADP+ + cholestenol in the endoplasmic reticulum. Delta24-Sterol Reductase (EC 1.3.1.72), encoded by dhcr24. PMID 12162789, 9291139, 9638657.
- cholestenol → lathosterol in the endoplasmic reticulum. 3-Beta-Hydroxysteroid-Delta (8), Delta (7)-Isomerase (EC 5.3.3.5), encoded by ebp. PMID 10391219.
- H+ + NADPH + O2 + lathosterol → 2 H2O + NADP+ + provitamin D3 in the endoplasmic reticulum. Lathosterol Oxidase (EC 1.3.3.2), encoded by LOC111656091 or cyp7a1 or LOC111666108. PMID 10344195.
- H+ + NADPH + provitamin D3 → cholesterol + NADP+ in the endoplasmic reticulum. 7-Dehydrocholesterol Reductase (EC 1.3.1.21), encoded by dhcr7. PMID 15670717.
- lathosterol ⇌ cholestenol in the endoplasmic reticulum. 5Alpha-Cholest-7-En-3Beta-Ol Delta7-Delta8-Isomerase (EC 5.3.3.5), encoded by ebp. PMID 12133002, 4475632, 5810070.
- NAD+ + O2 + 3-keto-4-methylzymosterol → CO2 + H+ + NADH + Zymosterol Intermediate 2 in the endoplasmic reticulum. C-4 Methyl Sterol Oxidase, encoded by msmo1 or nsdhl.
- 3 H+ + NADP+ + 3-keto-4-methylzymosterol ⇌ NADPH + 4alpha-methylzymosterol in the endoplasmic reticulum. Hydroxysteroid (17-Beta) Dehydrogenase 7 (EC 1.1.1.270), encoded by hsd17b7 or LOC111670521. PMID 10544267, 12732193, 12829805.
- 2 H2O + 4alpha-methylzymosterol → CO2 + 6 H+ + zymosterol in the endoplasmic reticulum. Biosynthesis of Steroids Enzyme Catalyzed, no gene assigned. PMID 11108725.
- NAD+ + 4alpha-carboxy-4beta-methyl-5alpha-cholesta-8,24-dien-3beta-ol → CO2 + H+ + NADH + 3-keto-4-methylzymosterol in the endoplasmic reticulum. C-3 Sterol Dehydrogenase (4-Methylzymosterol) (EC 5.3.3.1), encoded by nsdhl. PMID 12829805.
- NADP+ + 14-demethyllanosterol ⇌ H+ + NADPH + 4,4-dimethyl-5alpha-cholesta-8,14,24-trien-3beta-ol in the endoplasmic reticulum. 4, 4-Dimethyl-5A-Cholesta-8, 24-Dien-3B-Ol:NADP+ D14-Oxidoreductase (EC 1.3.1.70), encoded by tm7sf2. PMID 11969204, 7946524.
- H+ + NADPH + 2 O2 + 14-demethyllanosterol → 2 H2O + NADP+ + 4alpha-carboxy-4beta-methyl-5alpha-cholesta-8,24-dien-3beta-ol in the endoplasmic reticulum. Methylsterol Monooxygenase (EC 1.14.13.72), no gene assigned. PMID 14653780, 6299366, 7430141.
- H+ + NADPH + presqualene-PP ⇌ NADP+ + PPi + squalene in the endoplasmic reticulum. Presqualene Diphosphate:Farnesyl-Diphosphate Farnesyltransferase (EC 2.5.1.21), encoded by fdft1. PMID 10449533, 1527001, 7864626, 8509416.
- 2 farnesyl-PP ⇌ PPi + presqualene-PP in the endoplasmic reticulum. Farnesyl-Diphosphate:Farnesyl-Diphosphate Farnesyltransferase (EC 2.5.1.21), encoded by fdft1. PMID 11108725, 1527001, 17180682, 7864626, 8509416.
- H+ + NADPH + 7-dehydrodesmosterol ⇌ NADP+ + desmosterol in the nucleus. 7-Dehydrocholesterol Reductase (EC 1.3.1.21), encoded by dhcr7. PMID 11111101.
- H+ + NADPH + desmosterol ⇌ NADP+ + cholesterol in the nucleus. RE3129N (EC 1.1.1.35), no gene assigned. PMID 11111101.
- H+ + NADPH + 4,4-Dimethylcholesta-8(9),14-Dien-3Beta-Ol ⇌ NADP+ + 4,4-dimethyl-5alpha-cholesta-8-en-3-beta-ol in the endoplasmic reticulum. Delta14-Sterol Reductase (EC 1.3.1.70), encoded by tm7sf2. PMID 11111101.
- 3 24,25-dihydrolanosterol + CO2 ⇌ 2 H2O + 3 4,4-Dimethylcholesta-8(9),14-Dien-3Beta-Ol + 4 One Carbon Unit in the cytosol. RE3180C, no gene assigned. PMID 11111101.
- H+ + NADPH + 4,4-Dimethylcholesta-8(9),14-Dien-3Beta-Ol ⇌ 4,4-dimethyl-5alpha-cholesta-8-en-3-beta-ol + NADP+ in the cytosol. Delta14-Sterol Reductase (EC 1.3.1.70), encoded by tm7sf2. PMID 11111101.
- CO2 + 3 lanosterol → 3 4,4-dimethyl-5alpha-cholesta-8,14,24-trien-3beta-ol + 2 H2O + 4 One Carbon Unit in the cytosol. RE3181C, no gene assigned. PMID 11111101.
- H2O + 1-Gamma-Linolenoyl-Cholesterol, Cholesterol-Ester (18:3, Delta 6, 9, 12) → cholesterol + gamma-linolenate + H+ in the lysosome. Hydrolysis of 1-Gamma-Linolenoyl-Cholesterol, Cholesterol-Ester (18:3, Delta 6, 9, 12) (EC 3.1.1.13), encoded by lipf or LOC111650144 or LOC111650143 or LOC111650145 or LOC111646397. PMID 377822.
- H2O + 1-Linoleoyl-Cholesterol, Cholesterol-Ester (18:2, Delta 9, 12) → cholesterol + H+ + linoleate in the lysosome. Hydrolysis of 1-Linoleoyl-Cholesterol, Cholesterol-Ester (18:2, Delta 9, 12) (EC 3.1.1.13), encoded by lipf or LOC111650144 or LOC111650143 or LOC111650145 or LOC111646397. PMID 377822.
- H2O + 1-Vaccenoyl-Cholesterol, Cholesterol-Ester (18:1, Delta 11) → cholesterol + cis-vaccenic acid + H+ in the lysosome. Hydrolysis of 1-Vaccenoyl-Cholesterol, Cholesterol-Ester (18:1, Delta 11) (EC 3.1.1.13), encoded by lipf or LOC111650144 or LOC111650143 or LOC111650145 or LOC111646397. PMID 377822.
- H2O + 1-Timnodnoyl-Cholesterol, Cholesterol-Ester (20:5, Delta 5,8,11,14,17) → cholesterol + EPA + H+ in the lysosome. Hydrolysis of 1-Timnodnoyl-Cholesterol, Cholesterol-Ester (20:5, Delta 5, 8, 11, 14, 17) (EC 3.1.1.13), encoded by lipf or LOC111650144 or LOC111650143 or LOC111650145 or LOC111646397. PMID 377822.
- H2O + Cholesteryl Arachidonate, Cholesterol-Ester (20:4, Delta 5,8,11,14) → arachidonate + cholesterol + H+ in the lysosome. Hydrolysis of Cholesteryl Arachidonate, Cholesterol-Ester (20:4, Delta 5, 8, 11, 14) (EC 3.1.1.13), encoded by lipf or LOC111650144 or LOC111650143 or LOC111650145 or LOC111646397. PMID 377822.
- H2O + Cholesteryl Docosahexanoate, Cholesterol-Ester (22:6, Delta 4,7,10,13,16,19) → cholesterol + DHA + H+ in the lysosome. Hydrolysis of Cholesteryl Docosahexanoate, Cholesterol-Ester (22:6, Delta 4, 7, 10, 13, 16, 19) (EC 3.1.1.13), encoded by lipf or LOC111650144 or LOC111650143 or LOC111650145 or LOC111646397. PMID 377822.
- (R)-mevalonate + H+ → H2O + Mevalonate-Lactone in the cytosol. Formation of Mevalonate-Lactone, no gene assigned. PMID 11522061.